Organism: Avicennia marina
Source: MapMan bin assignment (PLAZA 5.0)

Genes assigned to this bin (1):
- MSTRG.14895

MapMan bin: RNA processing > organelle machinery > pre-mRNA splicing > mitochondrial RNA splicing > group-II intron splicing > splicing factor (mTERF)
Identifier: 16.11.4.2.1.5
Parent bin: RNA processing > organelle machinery > pre-mRNA splicing > mitochondrial RNA splicing > group-II intron splicing
